A KEGG organism pathway
Organism: Pleuronectes platessa (European plaice) (Eukaryotes > Animals > Fishes > other Teleostei)
Derived from the reference map by orthology, which does not show that the pathway is active here.

Reaction sequence 1 (genes listed for only part of it):
(1) D-Glucose 1-phosphate => UDP-glucose. UTP + D-Glucose 1-phosphate <=> Diphosphate + UDP-glucose (R00289, EC 2.7.7.9). Catalysed by UTP--glucose-1-phosphate uridylyltransferase: 128430025, ugp2b (128453233).
(2) UDP-glucose => Amylose. UDP-glucose + Amylose <=> UDP + Amylose (R00292, EC 2.4.1.11). Catalysed by glycogen synthase: gys2 (128428443), gys1 (128458049); glycogenin: gyg1b (128425471), gyg2 (128430999), 128451381.
(3) From the substrate of step 1: D-Glucose 1-phosphate => ADP-glucose. Reaction R00948. No gene is listed for this step.
(4) ADP-glucose => Amylose. Reaction R02421. No gene is listed for this step.
(5) Amylose <=> Starch (R02110, EC 2.4.1.18). Catalysed by 1,4-alpha-glucan branching enzyme: gbe1b (128440072).

Reaction sequence 2:
(1) Starch => D-Glucose 1-phosphate. Starch + Orthophosphate <=> Amylose + D-Glucose 1-phosphate (R02111, EC 2.4.1.1). Catalysed by glycogen phosphorylase: 128430097, pygl (128450601), 128457027; glycogen debranching enzyme: agla (128454158).
(2) D-Glucose 1-phosphate <=> D-Glucose 6-phosphate (R08639, EC 5.4.2.2). Catalysed by phosphoglucomutase: pgm1 (128448494), 128454525.

Further reactions:
- D-Glucose => D-Glucose 6-phosphate. ATP + D-Glucose <=> ADP + D-Glucose 6-phosphate (R00299, EC 2.7.1.1, 2.7.1.2). Catalysed by hexokinase: 128436926, hk2 (128438134), 128442060, hk1 (128442216), 128456808; glucokinase: gck (128438522).
- D-Glucose 6-phosphate => D-Glucose. D-Glucose 6-phosphate + H2O <=> D-Glucose + Orthophosphate (R00303, EC 3.1.3.9). Catalysed by glucose-6-phosphatase: g6pc3 (128426540), g6pc1a.2 (128427328), g6pc1a.1 (128427395), 128456059.
- alpha,alpha-Trehalose => D-Glucose. alpha,alpha-Trehalose + H2O <=> 2 D-Glucose (R00010, EC 3.2.1.28). Catalysed by alpha,alpha-trehalase: treh (128440593).
- D-Glucose 6-phosphate <=> D-Fructose 6-phosphate (R00771, EC 5.3.1.9). Catalysed by glucose-6-phosphate isomerase: gpib (128441361), gpia (128444898).
- D-Glucose 1-phosphate => alpha-D-Glucose 1,6-bisphosphate. 3-Phospho-D-glyceroyl phosphate + D-Glucose 1-phosphate <=> 3-Phospho-D-glycerate + alpha-D-Glucose 1,6-bisphosphate (R01660, EC 2.7.1.106). Catalysed by glucose-1,6-bisphosphate synthase: pgm2l1 (128440516).
- Cellobiose => D-Glucose. Cellobiose + H2O <=> 2 D-Glucose (R00306, EC 3.2.1.21). Catalysed by beta-glucosidase: gba3 (128430270).
- Cellodextrin => Cellobiose + D-Glucose. Cellodextrin + (n-2) H2O <=> (n-2) D-Glucose + Cellobiose (R02887, EC 3.2.1.21). Catalysed by beta-glucosidase: gba3.
- Starch => D-Glucose. Starch + H2O <=> D-Glucose + Starch (R01790, EC 3.2.1.3). Catalysed by maltase-glucoamylase: si (128440142).
- Starch <=> Dextrin + Maltose (R02112, EC 3.2.1.1). Catalysed by alpha-amylase: 128455133, 128455134.
- Maltose => D-Glucose. Maltose + H2O <=> 2 D-Glucose (R00028, EC 3.2.1.20). Catalysed by maltase-glucoamylase: si; lysosomal alpha-glucosidase: gaa2 (128437208), gaa (128459098).
- Dextrin => D-Glucose. Dextrin + H2O <=> D-Glucose + Dextrin (R01791, EC 3.2.1.3). Catalysed by maltase-glucoamylase: si.
- Maltodextrin => Maltose. Maltodextrin + H2O <=> Maltose (R11262, EC 3.2.1.1). Catalysed by alpha-amylase: 128455133, 128455134.
- UDP-glucose => D-Glucose 1-phosphate. UDP-glucose + H2O <=> UMP + D-Glucose 1-phosphate (R00287, EC 3.6.1.9). Catalysed by ectonucleotide pyrophosphatase/phosphodiesterase family member 1/3: enpp1 (128460173), 128461494.
- Sucrose => D-Glucose + D-Fructose. Sucrose + H2O <=> D-Fructose + D-Glucose (R00801, EC 3.2.1.20). Catalysed by maltase-glucoamylase: si; lysosomal alpha-glucosidase: gaa2, gaa.
- D-Fructose => D-Fructose 6-phosphate. ATP + D-Fructose <=> ADP + D-Fructose 6-phosphate (R00760, EC 2.7.1.1). Catalysed by hexokinase: 128436926, hk2, 128442060, hk1, 128456808.
- beta-D-Glucoside => D-Glucose. beta-D-Glucoside + H2O <=> D-Glucose + ROH (R03527, EC 3.2.1.21). Catalysed by beta-glucosidase: gba3.

Other genes on the map:
- pgm2 (128431343): phosphoglucomutase-2 isoform X1 [K15779; EC 5.4.2.2, 5.4.2.7]

Name of this pathway: Starch and sucrose metabolism - Pleuronectes platessa (European plaice)
KEGG pathway pplt00500
Class: Metabolism > Carbohydrate metabolism

Modules complete in this genome:
- Glycogen degradation, glycogen => glucose-6P (M00855)
- Glycogen biosynthesis, glucose-1P => glycogen/starch (M00854)
